Organism: Flavobacterium frigoris. Proteins placed by automatic annotation (unreviewed entries).

Other members. Genes: efp (SAMN05444355_10618, A0A1H9KL44)

Pathway: polypeptide chain elongation (protein biosynthesis) in Flavobacterium frigoris.
